A KEGG organism pathway
Organism: Capnocytophaga endodontalis (Prokaryotes > Bacteria > Bacteroidota > Capnocytophaga)
Derived from the reference map by orthology, which does not show that the pathway is active here.
Only part of this genome's gene assignments is listed here.

[Reactions]
  2-Oxoadipate => Glutaryl-CoA. 2-Oxoadipate + CoA + NAD+ <=> Glutaryl-CoA + CO2 + NADH + H+ (R01933, EC 1.2.1.-). Catalysed by dihydrolipoyl dehydrogenase: lpdA (CBG49_07080), lpdA (CBG49_10145); 2-oxoglutarate dehydrogenase E2 component (dihydrolipoamide succinyltransferase): CBG49_06455, CBG49_13135.

This pathway is Tryptophan metabolism - Capnocytophaga endodontalis.
KEGG pathway capn00380
Class: Metabolism > Amino acid metabolism
